Organism: Salibacterium salarium. Proteins placed by automatic annotation (unreviewed entries).

Sub-pathway: dimethylallyl diphosphate from (2E)-4-hydroxy-3-methylbutenyl diphosphate
Step 1 of 1: 4-hydroxy-3-methylbut-2-enyl diphosphate reductase (EC 1.17.7.4). Genes: ispH (D7Z54_04925, A0A428N834)
  isopentenyl diphosphate + 2 oxidized [2Fe-2S]-[ferredoxin] + H2O = (2E)-4-hydroxy-3-methylbut-2-enyl diphosphate + 2 reduced [2Fe-2S]-[ferredoxin] + 2 H(+) [RHEA:24488]
  dimethylallyl diphosphate + 2 oxidized [2Fe-2S]-[ferredoxin] + H2O = (2E)-4-hydroxy-3-methylbut-2-enyl diphosphate + 2 reduced [2Fe-2S]-[ferredoxin] + 2 H(+) [RHEA:24825]
Step 1 of 1: 4-hydroxy-3-methylbut-2-enyl diphosphate reductase (EC 1.17.7.4). Genes: ispH (D7Z54_23325, A0A428MXY5)
  dimethylallyl diphosphate + 2 oxidized [2Fe-2S]-[ferredoxin] + H2O = (2E)-4-hydroxy-3-methylbut-2-enyl diphosphate + 2 reduced [2Fe-2S]-[ferredoxin] + 2 H(+) [RHEA:24825]
  isopentenyl diphosphate + 2 oxidized [2Fe-2S]-[ferredoxin] + H2O = (2E)-4-hydroxy-3-methylbut-2-enyl diphosphate + 2 reduced [2Fe-2S]-[ferredoxin] + 2 H(+) [RHEA:24488]

Pathway: dimethylallyl diphosphate biosynthesis (isoprenoid biosynthesis) in Salibacterium salarium.
